Organism: Mycolicibacterium parafortuitum. Proteins placed by automatic annotation (unreviewed entries).

Other members. Genes: efp (MPP7335_03546, A0A375YKY4)

Pathway: polypeptide chain elongation (protein biosynthesis) in Mycolicibacterium parafortuitum.
